Retinol metabolism in Chelydra serpentina

Class: Cofactor metabolism. Proteins placed by automatic annotation (unreviewed entries).

Member: NADP-retinol dehydrogenase (EC 1.1.1.300). Genes: ENSCSRG00000002364.1 (A0A8C3RPT2), ENSCSRG00000004427.1 (A0A8C3RW55)
  all-trans-retinol + NADP(+) = all-trans-retinal + NADPH + H(+) [RHEA:25033]
